O-Antigen repeat unit biosynthesis - Staphylococcus condimenti
KEGG pathway scv00542
Organism: Staphylococcus condimenti (Prokaryotes > Bacteria > Bacilli > Staphylococcus)
Derived from the reference map by orthology, which does not show that the pathway is active here.
Class: Metabolism > Glycan biosynthesis and metabolism

Genes
* A4G25_05695: undecaprenyl-phosphate alpha-N-acetylglucosaminyl 1-phosphate transferase [K02851; EC 2.7.8.33, 2.7.8.35]
